Selenocysteinyl-tRNA(Sec) biosynthesis in Coleofasciculus chthonoplastes PCC 7420

Class: Aminoacyl-tRNA biosynthesis. Proteins placed by automatic annotation (unreviewed entries).

Sub-pathway: L-seryl-tRNA(Sec) from L-serine and tRNA(Sec)
Step 1 of 1: serine--tRNA ligase (EC 6.1.1.11). Genes: serS (MC7420_2301, B4VSJ5)
  tRNA(Ser) + L-serine + ATP = L-seryl-tRNA(Ser) + AMP + diphosphate + H(+) [RHEA:12292]
  tRNA(Sec) + L-serine + ATP = L-seryl-tRNA(Sec) + AMP + diphosphate + H(+) [RHEA:42580]
